One subsystem of AGORA2 Roseburia faecis ERR1022321, a genome-scale metabolic model of Roseburia faecis ERR1022321, version 2.01: 5 reactions and 13 genes.

1. b-galactosidase, EC 3.2.1.23
   Water + Lactose → D-Galactose + D-glucose  (cytosol)
   Genes: ERR1022321.contigs.RAST.CDS.2569 or (ERR1022321.contigs.RAST.CDS.2602 or ERR1022321.contigs.RAST.CDS.2819 or ERR1022321.contigs.RAST.CDS.698 or ERR1022321.contigs.RAST.CDS.1464) or ERR1022321.contigs.RAST.CDS.2568
   MetaNetX MNXR93705

2. Galactokinase, EC 2.7.1.6
   ATP + D-Galactose → ADP + D-galactopyranose 1-phosphate + proton  (cytosol)
   Genes: ERR1022321.contigs.RAST.CDS.1030
   MetaNetX MNXR32659

3. Galactose-1-Phosphate Uridylyltransferase, EC 2.7.7.10, 2.7.7.64
   D-galactopyranose 1-phosphate + proton + UTP ⇌ Diphosphate + UDP-D-galactose(2-)  (cytosol)
   Genes: ERR1022321.contigs.RAST.CDS.1029
   Rhea 14212; KEGG R00502; MetaNetX MNXR100014

4. UDPglucose 4-Epimerase, EC 5.1.3.2
   UDPglucose ⇌ UDP-D-galactose(2-)  (cytosol)
   Genes: ERR1022321.contigs.RAST.CDS.2650 or ERR1022321.contigs.RAST.CDS.1114 or ERR1022321.contigs.RAST.CDS.2032 or ERR1022321.contigs.RAST.CDS.832 or ERR1022321.contigs.RAST.CDS.53
   KEGG R00291; MetaNetX MNXR105057

5. UDPglucose-Hexose-1-Phosphate Uridylyltransferase, EC 2.7.7.12
   D-galactopyranose 1-phosphate + UDPglucose ⇌ D-Glucose 1-phosphate + UDP-D-galactose(2-)  (cytosol)
   KEGG R00955; MetaNetX MNXR105090

Genes: ERR1022321.contigs.RAST.CDS.1030, ERR1022321.contigs.RAST.CDS.1029, ERR1022321.contigs.RAST.CDS.2569, ERR1022321.contigs.RAST.CDS.2602, ERR1022321.contigs.RAST.CDS.2819, ERR1022321.contigs.RAST.CDS.698, ERR1022321.contigs.RAST.CDS.1464, ERR1022321.contigs.RAST.CDS.2568, ERR1022321.contigs.RAST.CDS.2650, ERR1022321.contigs.RAST.CDS.1114, ERR1022321.contigs.RAST.CDS.2032, ERR1022321.contigs.RAST.CDS.832, ERR1022321.contigs.RAST.CDS.53

Subsystem: Galactose metabolism